Protoporphyrin-IX biosynthesis in Ramlibacter tataouinensis

Class: Porphyrin-containing compound metabolism. Proteins placed by automatic annotation (unreviewed entries).

Sub-pathway: 5-aminolevulinate from L-glutamyl-tRNA(Glu)
Step 1 of 2: glutamyl-tRNA reductase (EC 1.2.1.70). Genes: hemA (UC35_03610, A0A127JZ23)
  (S)-4-amino-5-oxopentanoate + tRNA(Glu) + NADP(+) = L-glutamyl-tRNA(Glu) + NADPH + H(+) [RHEA:12344]
Step 2 of 2: glutamate-1-semialdehyde 2,1-aminomutase (EC 5.4.3.8). Genes: hemL (UC35_07895, A0A127JS72)
  (S)-4-amino-5-oxopentanoate = 5-aminolevulinate [RHEA:14265]

Sub-pathway: coproporphyrinogen-III from 5-aminolevulinate
Step 1 of 4: porphobilinogen synthase (EC 4.2.1.24). Genes: UC35_08945 (A0A127JSM5)
  2 5-aminolevulinate = porphobilinogen + 2 H2O + H(+) [RHEA:24064]
Step 2 of 4: hydroxymethylbilane synthase (EC 2.5.1.61). Genes: hemC (UC35_03540, A0A127JQ38)
  4 porphobilinogen + H2O = hydroxymethylbilane + 4 NH4(+) [RHEA:13185]
Step 3 of 4: uroporphyrinogen-III synthase (EC 4.2.1.75). Genes: UC35_03535 (A0A127JQC9)
  hydroxymethylbilane = uroporphyrinogen III + H2O [RHEA:18965]
Step 4 of 4: uroporphyrinogen decarboxylase (EC 4.1.1.37). Genes: hemE (UC35_11975, A0A127JU41)
  uroporphyrinogen III + 4 H(+) = coproporphyrinogen III + 4 CO2 [RHEA:19865]

Sub-pathway: protoporphyrinogen-IX from coproporphyrinogen-III (AdoMet route)
Step 1 of 1: coproporphyrinogen dehydrogenase (EC 1.3.98.3). Genes: UC35_20540 (A0A140HL87)
  coproporphyrinogen III + 2 S-adenosyl-L-methionine = protoporphyrinogen IX + 2 5'-deoxyadenosine + 2 L-methionine + 2 CO2 [RHEA:15425]

Sub-pathway: protoporphyrinogen-IX from coproporphyrinogen-III (O2 route)
Step 1 of 1: coproporphyrinogen oxidase (EC 1.3.3.3). Genes: hemF (UC35_22770, A0A127JYY4)
  coproporphyrinogen III + O2 + 2 H(+) = protoporphyrinogen IX + 2 CO2 + 2 H2O [RHEA:18257]

Sub-pathway: protoporphyrin-IX from protoporphyrinogen-IX
Step 1 of 1. Genes: UC35_08940 (A0A127JZM5)
  protoporphyrinogen IX + 3 A = protoporphyrin IX + 3 AH2 [RHEA:62000]
